Pathway: Sulfur relay system - Salvelinus sp. IW2-2015 (Arctic char)
KEGG pathway salp04122
Organism: Salvelinus sp. IW2-2015 (Arctic char) (Eukaryotes > Animals > Fishes > other Teleostei)
Genes are placed on KEGG's reference pathway by orthology. The organism may not use every step.
Class: Genetic Information Processing > Folding, sorting and degradation

Ubiquitin and ubiquitin-like proteins (Ubls) are signalling messengers that control many cellular functions, such as cell proliferation, apoptosis, and DNA repair. It is suggested that Ub-protein modification evolved from prokaryotic sulfurtransfer systems. Molybdenum cofactor (Moco) and thiamin are sulfur-containing cofactors whose biosynthesis includes a key sulfur transfer step that uses unique sulfur carrier proteins, MoaD and ThiS. Ubiquitin, MoaD, and ThiS are all structurally related proteins whose C-termini are activated through adenylation by homologous E1-like enzymes. s2T biosynthesis may share similar chemistry with Moco and thiamin synthesis. In Saccharomyces cerevisiae, Urm1 and Uba4 function as part of a ubl protein conjugation system, though they have sequence homology to bacterial sulfur-transfer enzymes and the ability to function in sulfur transfer.

[Interactions and regulation (reference wiring, genes placed by orthology)]
* nfs1 activates mpst.
* mpst activates mocs3.
* ctu1 activates ctu2/112070102 [CTU2].
* nfs1 activates mocs3.
* urm1 activates mocs3.
* 111961286 [MOCS2B] binds mocs3 and mocs2.

[Genes]
* nfs1 (111969637): cysteine desulfurase, mitochondrial [K04487; EC 2.8.1.7]
* mpst (111981599): 3-mercaptopyruvate sulfurtransferase [K01011; EC 2.8.1.1, 2.8.1.2]
* urm1 (111961268): ubiquitin-related modifier 1 [K12161]
* mocs3 (111968833): adenylyltransferase and sulfurtransferase MOCS3 [K11996; EC 2.7.7.80, 2.8.1.11]
* ctu1 (111957740): cytoplasmic tRNA 2-thiolation protein 1 [K14168; EC 2.7.7.-]
* ctu2 (111969298): cytoplasmic tRNA 2-thiolation protein 2 [K14169]
* 112070102: cytoplasmic tRNA 2-thiolation protein 2-like [K14169]
* mocs2 (111961287): molybdopterin synthase sulfur carrier subunit-like [K21232]
* 111961286: molybdopterin synthase catalytic subunit-like [K03635; EC 2.8.1.12]

[Compounds on the reference map, across all species]
S-Adenosyl-L-methionine; L-Alanine; GTP; L-Cysteine; Thiamine; tRNA uridine; O-Acetyl-L-serine; Molybdopterin; tRNA containing 2-thiouridine; Molybdoenzyme molybdenum cofactor; Precursor Z

[Related pathways]
* Cysteine and methionine metabolism; Thiamine metabolism; Folate biosynthesis; Ubiquitin mediated proteolysis
